A KEGG organism pathway
Organism: Cyanobacterium stanieri (Prokaryotes > Bacteria > Cyanobacteriota > Cyanobacterium)
The steps and any description are KEGG's general ones. This genome's genes are matched to them by orthology.

Reactions:
  2,5-Dichloro-carboxymethylenebut-2-en-4-olide => 2,5-Dichloro-4-oxohex-2-enedioate. 2,5-Dichloro-carboxymethylenebut-2-en-4-olide + H2O <=> 2,5-Dichloro-4-oxohex-2-enedioate (R06835, EC 3.1.1.45). Catalysed by carboxymethylenebutenolidase: Cyast_1523, Cyast_2203.
  cis-2-Chloro-4-carboxymethylenebut-2-en-1,4-olide => 2-Chloromaleylacetate. cis-2-Chloro-4-carboxymethylenebut-2-en-1,4-olide + H2O <=> 2-Chloromaleylacetate (R05511, EC 3.1.1.45). Catalysed by carboxymethylenebutenolidase: Cyast_1523, Cyast_2203.
  trans-4-Carboxymethylenebut-2-en-4-olide => 2-Maleylacetate. trans-4-Carboxymethylenebut-2-en-4-olide + H2O <=> 2-Maleylacetate (R06838, EC 3.1.1.45). Catalysed by carboxymethylenebutenolidase: Cyast_1523, Cyast_2203.
  cis-4-Carboxymethylenebut-2-en-4-olide => 2-Maleylacetate. cis-4-Carboxymethylenebut-2-en-4-olide + H2O <=> 2-Maleylacetate (R03893, EC 3.1.1.45). Catalysed by carboxymethylenebutenolidase: Cyast_1523, Cyast_2203.
  Protoanemonin => cis-Acetylacrylate. Protoanemonin + H2O <=> cis-Acetylacrylate (R05510, EC 3.1.1.45). Catalysed by carboxymethylenebutenolidase: Cyast_1523, Cyast_2203.
  2,3,5-Trichlorodienelactone => 2,3,5-Trichloromaleylacetate. 2,3,5-Trichlorodienelactone + H2O <=> 2,3,5-Trichloromaleylacetate (R09136, EC 3.1.1.45). Catalysed by carboxymethylenebutenolidase: Cyast_1523, Cyast_2203.

The pathway described above: Chlorocyclohexane and chlorobenzene degradation - Cyanobacterium stanieri
KEGG pathway csn00361
Class: Metabolism > Xenobiotics biodegradation and metabolism
